# Protein modification > targeting peptide maturation > endomembrane system > SPC endoplasmic signal peptidase complex

Organism: Asparagus officinalis
Source: MapMan bin assignment (PLAZA 5.0)

Protein modification > targeting peptide maturation > endomembrane system > SPC endoplasmic signal peptidase complex > catalytic component SEC11 (2):
evm.TU.AsparagusV1_07.1159.V1.1, evm.TU.AsparagusV1_07.2734.V1.1

Protein modification > targeting peptide maturation > endomembrane system > SPC endoplasmic signal peptidase complex > component SPCs1 (1):
evm.TU.AsparagusV1_09.1314.V1.1

Protein modification > targeting peptide maturation > endomembrane system > SPC endoplasmic signal peptidase complex > component SPCs2 (2):
evm.TU.AsparagusV1_08.2690.V1.1 evm.TU.AsparagusV1_06.412.V1.1

Protein modification > targeting peptide maturation > endomembrane system > SPC endoplasmic signal peptidase complex > component SPCs3 (4):
evm.TU.AsparagusV1_05.3270.V1.1, evm.TU.AsparagusV1_01.2934.V1.1, evm.TU.AsparagusV1_01.129.V1.1, evm.TU.AsparagusV1_05.661.V1.1

Identifier: 18.11.1.1
Parent bin: Protein modification > targeting peptide maturation > endomembrane system
Child terms with annotated genes: Protein modification > targeting peptide maturation > endomembrane system > SPC endoplasmic signal peptidase complex > catalytic component SEC11 (2); Protein modification > targeting peptide maturation > endomembrane system > SPC endoplasmic signal peptidase complex > component SPCs1 (1); Protein modification > targeting peptide maturation > endomembrane system > SPC endoplasmic signal peptidase complex > component SPCs2 (2); Protein modification > targeting peptide maturation > endomembrane system > SPC endoplasmic signal peptidase complex > component SPCs3 (4)
